A KEGG organism pathway
Organism: Lutaonella thermophila JCM 15069
The steps and any description are KEGG's general ones. This genome's genes are matched to them by orthology.
Only part of this genome's gene assignments is listed here.

## Reactions
- Acetyl-[acyl-carrier protein] + Malonyl-[acyl-carrier protein] => Acetoacetyl-[acp]. Acetyl-[acyl-carrier protein] + Malonyl-[acyl-carrier protein] <=> Acetoacetyl-[acp] + CO2 + Acyl-carrier protein (R04355, EC 2.3.1.179). Catalysed by 3-oxoacyl-[acyl-carrier-protein] synthase II: fabF (JCM15069_06560).
- Butyryl-[acp] + Malonyl-[acyl-carrier protein] => 3-Oxohexanoyl-[acp]. Butyryl-[acp] + Malonyl-[acyl-carrier protein] <=> 3-Oxohexanoyl-[acp] + CO2 + Acyl-carrier protein (R04952, EC 2.3.1.179). Catalysed by 3-oxoacyl-[acyl-carrier-protein] synthase II: fabF.
- Hexanoyl-[acp] + Malonyl-[acyl-carrier protein] => 3-Oxooctanoyl-[acp]. Hexanoyl-[acp] + Malonyl-[acyl-carrier protein] <=> 3-Oxooctanoyl-[acp] + CO2 + Acyl-carrier protein (R04957, EC 2.3.1.179). Catalysed by 3-oxoacyl-[acyl-carrier-protein] synthase II: fabF.
- Octanoyl-[acp] + Malonyl-[acyl-carrier protein] => 3-Oxodecanoyl-[acp]. Octanoyl-[acp] + Malonyl-[acyl-carrier protein] <=> 3-Oxodecanoyl-[acp] + CO2 + Acyl-carrier protein (R04960, EC 2.3.1.179). Catalysed by 3-oxoacyl-[acyl-carrier-protein] synthase II: fabF.
- Decanoyl-[acp] + Malonyl-[acyl-carrier protein] => 3-Oxododecanoyl-[acp]. Decanoyl-[acp] + Malonyl-[acyl-carrier protein] <=> 3-Oxododecanoyl-[acp] + CO2 + Acyl-carrier protein (R04963, EC 2.3.1.179). Catalysed by 3-oxoacyl-[acyl-carrier-protein] synthase II: fabF.
- Dodecanoyl-[acyl-carrier protein] + Malonyl-[acyl-carrier protein] => 3-Oxotetradecanoyl-[acp]. Dodecanoyl-[acyl-carrier protein] + Malonyl-[acyl-carrier protein] <=> 3-Oxotetradecanoyl-[acp] + CO2 + Acyl-carrier protein (R04726, EC 2.3.1.179). Catalysed by 3-oxoacyl-[acyl-carrier-protein] synthase II: fabF.
- Tetradecanoyl-[acp] + Malonyl-[acyl-carrier protein] => 3-Oxohexadecanoyl-[acp]. Tetradecanoyl-[acp] + Malonyl-[acyl-carrier protein] <=> 3-Oxohexadecanoyl-[acp] + CO2 + Acyl-carrier protein (R04968, EC 2.3.1.179). Catalysed by 3-oxoacyl-[acyl-carrier-protein] synthase II: fabF.
- Acetyl-CoA <=> Malonyl-CoA. ATP + Acetyl-CoA + HCO3- <=> ADP + Orthophosphate + Malonyl-CoA (R00742, EC 6.4.1.2). Catalysed by acetyl-CoA carboxylase, biotin carboxylase subunit: accC_1 (JCM15069_06210); acetyl-CoA carboxylase carboxyl transferase subunit beta: accD (JCM15069_00980).
- Acyl-[acyl-carrier protein] + Malonyl-[acyl-carrier protein] => 3-Oxoacyl-[acyl-carrier protein]. Acyl-[acyl-carrier protein] + Malonyl-[acyl-carrier protein] <=> 3-Oxoacyl-[acyl-carrier protein] + CO2 + Acyl-carrier protein (R02768, EC 2.3.1.179). Catalysed by 3-oxoacyl-[acyl-carrier-protein] synthase II: fabF.
- Hexadecanoyl-[acp] + Malonyl-[acyl-carrier protein] => 3-Oxostearoyl-[acp]. Hexadecanoyl-[acp] + Malonyl-[acyl-carrier protein] <=> 3-Oxostearoyl-[acp] + Acyl-carrier protein + CO2 (R07762, EC 2.3.1.179). Catalysed by 3-oxoacyl-[acyl-carrier-protein] synthase II: fabF.

This pathway is Fatty acid biosynthesis - Lutaonella thermophila JCM 15069.
KEGG pathway ltp00061
Class: Metabolism > Lipid metabolism
